Pyridoxal 5'-phosphate salvage in Actinomadura decatromicini

Class: Cofactor metabolism. Proteins placed by automatic annotation (unreviewed entries).

Sub-pathway: pyridoxal 5'-phosphate from pyridoxine 5'-phosphate
Step 1 of 1: pyridoxal 5'-phosphate synthase (EC 1.4.3.5). Genes: pdxH (FXF68_18330, A0A5D3FN46)
  pyridoxine 5'-phosphate + O2 = pyridoxal 5'-phosphate + H2O2 [RHEA:15149]
  pyridoxamine 5'-phosphate + O2 + H2O = pyridoxal 5'-phosphate + H2O2 + NH4(+) [RHEA:15817]
